Organism: Vibrio mimicus. Proteins placed by automatic annotation (unreviewed entries).

Member: 6-carboxytetrahydropterin synthase (EC 4.1.2.50). Genes: queD (AL544_019940, A0A2J9V318)
  7,8-dihydroneopterin 3'-triphosphate + H2O = 6-carboxy-5,6,7,8-tetrahydropterin + triphosphate + acetaldehyde + 2 H(+) [RHEA:27966]
Member: 7-carboxy-7-deazaguanine synthase (EC 4.3.99.3). Genes: queE (AL544_020270, A0A2J9V333)
  6-carboxy-5,6,7,8-tetrahydropterin + H(+) = 7-carboxy-7-carbaguanine + NH4(+) [RHEA:27974]
Member: 7-cyano-7-deazaguanine synthase (EC 6.3.4.20). Genes: queC (AL544_020275, A0A2J9V386)
  7-carboxy-7-carbaguanine + NH4(+) + 2 ATP = 7-cyano-7-carbaguanine + 2 AMP + 2 diphosphate + 2 H(+) [RHEA:27982]

Pathway: 7-cyano-7-deazaguanine biosynthesis (purine metabolism) in Vibrio mimicus.
